IAA biosynthesis I

Organism: Oryza minuta
Source: Plant Reactome R-OMI-1119486; GO: obsolete indoleacetic acid biosynthetic process via tryptophan (GO:0009848)

Inferred computationally, by protein orthology, from the curated rice pathway; names of forms and residue numbers follow that pathway's proteins.

Parent pathway: Hormone signaling, transport, and metabolism

Steps, following the curated links (steps without a link are placed after those that make their inputs):

(1) Tryptophan aminotransferase
Equation: 2OG + L-Trp => L-Glu + indole-3-pyruvate
Takes place in: cytosol
Catalysed by: Homologues of Tryptophan aminotransferase (LOC_OS05G07720.1), L-tryptophan:2-oxoglutarate transaminase activity (EC 2.6.1.27)
Where:
  2OG = 2-oxoglutarate(2-)
  L-Trp = L-tryptophan zwitterion
  L-Glu = L-glutamate(1-)
  indole-3-pyruvate = 3-(indol-3-yl)pyruvic acid
  Homologues of Tryptophan aminotransferase (LOC_OS05G07720.1) = any of MiLcomp136408_c0_seq1, MiLcomp136408_c0_seq2
Next: step 2

(2) Indole-3-pyruvate decarboxylase
Equation: indole-3-pyruvate => CO2 + indole acetaldehyde
Takes place in: cytosol
Catalysed by: Indole-3-pyruvic acid decarboxylase, indolepyruvate decarboxylase activity (EC 4.1.1.74)
Where:
  indole acetaldehyde = indol-3-ylacetaldehyde
  Indole-3-pyruvic acid decarboxylase = any of Homologues of Indole-3-pyruvic acid decarboxylase (LOC_OS07G49250.1), Homologues of tartronate-semialdehyde synthase
  Homologues of Indole-3-pyruvic acid decarboxylase (LOC_OS07G49250.1) = any of MiLcomp139387_c1_seq1, MiLcomp138937_c0_seq1
  Homologues of tartronate-semialdehyde synthase = any of MiLcomp139387_c1_seq1, MiLcomp138937_c0_seq1
Next: step 7

(3) indole-3-pyruvate+O2+NADPH+H+->indole-3-acetate+CO2+NADP++H2O
Equation: indole-3-pyruvate + O2 + NADPH + H+ => IAA + CO2 + NADP+ + H2O
Takes place in: cytosol
Where:
  IAA = indole-3-acetic acid

(4) L-tryptophan+NADPH+O2->indole-3-acetaldoxime+CO2+NADP++H2O
Equation: L-Trp + NADPH + H+ + O2 => indole-3-acetaldoxime + CO2 + NADP+ + H2O
Takes place in: cytosol
Catalysed by: MiLcomp51161_c0_seq1, tryptophan N-monooxygenase activity (EC 1.14.14.156)
Where:
  indole-3-acetaldoxime = indol-3-ylacetaldehyde oxime
Next: step 5, step 7

(5) indole-3-acetaldoxime->indole-3-acetonitrile+H2O
Equation: indole-3-acetaldoxime => indole-3-acetonitrile + H2O
Takes place in: cytosol
Catalysed by: Homologues of Indole-3-acetaldoxime dehydratase (LOC_OS01G12740.1), indoleacetaldoxime dehydratase activity (EC 4.8.1.3)
Where:
  Homologues of Indole-3-acetaldoxime dehydratase (LOC_OS01G12740.1) = any of MiLcomp123183_c0_seq1, MiLcomp131214_c0_seq1, MiLcomp142243_c0_seq5, MiLcomp49917_c0_seq1, MiLcomp146364_c0_seq1, MiLcomp142243_c0_seq7, MiLcomp145490_c0_seq1, MiLcomp142243_c0_seq6
Next: step 6

(6) indole-3-acetonitrile+H2O->ammonia+indole-3-acetate
Equation: indole-3-acetonitrile + H2O => NH3 + IAA
Takes place in: cytosol
Catalysed by: Homologues of Indole-3-acetonitrile nitrilase (LOC_OS02G42330.1), nitrilase activity (EC 3.5.5.1)
Where:
  Homologues of Indole-3-acetonitrile nitrilase (LOC_OS02G42330.1) = any of MiLcomp50396_c0_seq1, MiLcomp129849_c0_seq1, MiLcomp125471_c0_seq1

(7) Indole-3-acetaldehyde oxidase
Equation: indole acetaldehyde + O2 + H2O => IAA + H2O2
Takes place in: cytosol
Catalysed by: Homologues of Indole-3-acetaldehyde oxidase (LOC_OS07G18120.1), indole-3-acetaldehyde oxidase activity (EC 1.2.3.7)
Where:
  Homologues of Indole-3-acetaldehyde oxidase (LOC_OS07G18120.1) = any of MiLcomp141649_c0_seq1, MiLcomp143382_c0_seq2, MiLcomp143382_c0_seq3, MiLcomp133870_c0_seq1, MiLcomp143382_c0_seq1

(8) Aromatic-L-amino-acid decarboxylase
Equation: L-Trp => CO2 + tryptamine
Takes place in: cytosol
Catalysed by: Homologues of Tryptophan decarboxylase (LOC_OS08G04560.1), aromatic-L-amino-acid decarboxylase activity (EC 4.1.1.28)
Where:
  Homologues of Tryptophan decarboxylase (LOC_OS08G04560.1) = any of MiLcomp140708_c0_seq3, MiLcomp140708_c0_seq8, MiLcomp140708_c0_seq14, MiLcomp140708_c0_seq9, MiLcomp140708_c0_seq16, MiLcomp140708_c0_seq7, MiLcomp140708_c0_seq11, MiLcomp140708_c0_seq10, MiLcomp140708_c0_seq2, MiLcomp140708_c0_seq15, MiLcomp140708_c0_seq1, MiLcomp140708_c0_seq5
Next: step 9
Leads on, in another pathway, to: Strictosidine synthase (in Secologanin and strictosidine biosynthesis); tryptamine+NAD(P)H+H++O2->serotonin+NAD(P)++H2 (in Hydroxycinnamic acid serotonin amides biosynthesis)

(9) tryptamine+O2+NADPH->N-hydroxyl-tryptamine+H2O+NADP+
Equation: tryptamine + O2 + NADPH + H+ => N-hydroxyl-tryptamine + H2O + NADP+
Takes place in: cytosol
Catalysed by: Homologues of YUCCA like (LOC_OS01G45760.1), oxidoreductase activity, acting on paired donors, with incorporation or reduction of molecular oxygen, NAD(P)H as one donor, and incorporation of one atom of oxygen (EC 1.14.13)
Where:
  Homologues of YUCCA like (LOC_OS01G45760.1) = any of MiLcomp72126_c0_seq1, MiLcomp46666_c0_seq1, MiLcomp127288_c0_seq1

Members (36): MiLcomp123183_c0_seq1, MiLcomp125471_c0_seq1, MiLcomp127288_c0_seq1, MiLcomp129849_c0_seq1, MiLcomp131214_c0_seq1, MiLcomp133870_c0_seq1, MiLcomp136408_c0_seq1, MiLcomp136408_c0_seq2, MiLcomp138937_c0_seq1, MiLcomp139387_c1_seq1, MiLcomp140708_c0_seq1, MiLcomp140708_c0_seq10, MiLcomp140708_c0_seq11, MiLcomp140708_c0_seq14, MiLcomp140708_c0_seq15, MiLcomp140708_c0_seq16, MiLcomp140708_c0_seq2, MiLcomp140708_c0_seq3, MiLcomp140708_c0_seq5, MiLcomp140708_c0_seq7, MiLcomp140708_c0_seq8, MiLcomp140708_c0_seq9, MiLcomp141649_c0_seq1, MiLcomp142243_c0_seq5, MiLcomp142243_c0_seq6, MiLcomp142243_c0_seq7, MiLcomp143382_c0_seq1, MiLcomp143382_c0_seq2, MiLcomp143382_c0_seq3, MiLcomp145490_c0_seq1, MiLcomp146364_c0_seq1, MiLcomp46666_c0_seq1, MiLcomp49917_c0_seq1, MiLcomp50396_c0_seq1, MiLcomp51161_c0_seq1, MiLcomp72126_c0_seq1